Organism: Halomonas urmiana. Proteins placed by automatic annotation (unreviewed entries).

Member: enoyl-[acyl-carrier-protein] reductase (NADH) (EC 1.3.1.9); trans-2-enoyl-CoA reductase (NAD(+)) (EC 1.3.1.44). Genes: fabV (FEI13_02530, A0A5R8ML99)
  a 2,3-saturated acyl-[ACP] + NAD(+) = a (2E)-enoyl-[ACP] + NADH + H(+) [RHEA:10240]
  a 2,3-saturated acyl-CoA + NAD(+) = a (2E)-enoyl-CoA + NADH + H(+) [RHEA:18177]
Member: 3-hydroxyacyl-[acyl-carrier-protein] dehydratase (EC 4.2.1.59); trans-2-decenoyl-[acyl-carrier-protein] isomerase (EC 5.3.3.14). Genes: fabA (FEI13_11265, A0A5R8MI68)
  a (3R)-hydroxyacyl-[ACP] = a (2E)-enoyl-[ACP] + H2O [RHEA:13097]
  (3R)-hydroxydecanoyl-[ACP] = (2E)-decenoyl-[ACP] + H2O [RHEA:41860]
  (2E)-decenoyl-[ACP] = (3Z)-decenoyl-[ACP] [RHEA:23568]
Member: 3-oxoacyl-[acyl-carrier-protein] reductase (EC 1.1.1.100). Genes: fabG (FEI13_11005, A0A5R8MG90)
  a (3R)-hydroxyacyl-[ACP] + NADP(+) = a 3-oxoacyl-[ACP] + NADPH + H(+) [RHEA:17397]
Member: beta-ketoacyl-[acyl-carrier-protein] synthase I (EC 2.3.1.41). Genes: fabB (FEI13_11260, A0A5R8MFM7)
  a fatty acyl-[ACP] + malonyl-[ACP] + H(+) = a 3-oxoacyl-[ACP] + holo-[ACP] + CO2 [RHEA:22836]
  (3Z)-decenoyl-[ACP] + malonyl-[ACP] + H(+) = 3-oxo-(5Z)-dodecenoyl-[ACP] + holo-[ACP] + CO2 [RHEA:54940]
Member: beta-ketoacyl-[acyl-carrier-protein] synthase I (EC 2.3.1.41); beta-ketoacyl-[acyl-carrier-protein] synthase II (EC 2.3.1.179). Genes: fabF (FEI13_11015, A0A5R8MGC0)
  a fatty acyl-[ACP] + malonyl-[ACP] + H(+) = a 3-oxoacyl-[ACP] + holo-[ACP] + CO2 [RHEA:22836]
  (9Z)-hexadecenoyl-[ACP] + malonyl-[ACP] + H(+) = 3-oxo-(11Z)-octadecenoyl-[ACP] + holo-[ACP] + CO2 [RHEA:55040]
Other members. Genes: acpP (FEI13_11010, A0A5R8MGK6), FEI13_07540 (A0A5R8MIJ0), FEI13_07525 (A0A5R8MIK2), acpP (FEI13_07595, A0A5R8MIY1), FEI13_04120 (A0A5R8MK70)

Pathway: fatty acid biosynthesis (lipid metabolism) in Halomonas urmiana.
